Pathway: Pantothenate and CoA biosynthesis - Bartonella machadoae
KEGG pathway bmac00770
Organism: Bartonella machadoae (Prokaryotes > Bacteria > Alphaproteobacteria > Bartonella)
Genes are placed on KEGG's reference pathway by orthology. The organism may not use every step.
Class: Metabolism > Metabolism of cofactors and vitamins

Coenzyme A biosynthesis, pantothenate => CoA (module M00120, complete in this genome)
1. Pantothenate => D-4'-Phosphopantothenate. ATP + Pantothenate <=> ADP + D-4'-Phosphopantothenate (R03018, EC 2.7.1.33). Catalysed by type I pantothenate kinase: coaA (LNM86_01225).
2. D-4'-Phosphopantothenate => (R)-4'-Phosphopantothenoyl-L-cysteine. CTP + D-4'-Phosphopantothenate + L-Cysteine <=> CMP + Diphosphate + (R)-4'-Phosphopantothenoyl-L-cysteine (R04231, EC 6.3.2.5). Catalysed by phosphopantothenoylcysteine decarboxylase / phosphopantothenate---cysteine ligase: coaBC (LNM86_12255).
3. (R)-4'-Phosphopantothenoyl-L-cysteine => Pantetheine 4'-phosphate. (R)-4'-Phosphopantothenoyl-L-cysteine <=> Pantetheine 4'-phosphate + CO2 (R03269, EC 4.1.1.36). Catalysed by phosphopantothenoylcysteine decarboxylase / phosphopantothenate---cysteine ligase: coaBC.
4. Pantetheine 4'-phosphate <=> Dephospho-CoA. ATP + Pantetheine 4'-phosphate <=> Diphosphate + Dephospho-CoA (R03035, EC 2.7.7.3). Catalysed by pantetheine-phosphate adenylyltransferase: coaD (LNM86_05020).
5. Dephospho-CoA => CoA. ATP + Dephospho-CoA <=> ADP + CoA (R00130, EC 2.7.1.24). Catalysed by dephospho-CoA kinase: coaE (LNM86_12085).

Pantothenate biosynthesis, valine/L-aspartate => pantothenate (module M00119, partly present)
1. L-Valine <=> 3-Methyl-2-oxobutanoic acid. L-Valine + 2-Oxoglutarate <=> 3-Methyl-2-oxobutanoic acid + L-Glutamate (R01214, EC 2.6.1.42). Catalysed by branched-chain amino acid aminotransferase: LNM86_05075.
2. 3-Methyl-2-oxobutanoic acid => 2-Dehydropantoate. 5,10-Methylenetetrahydrofolate + 3-Methyl-2-oxobutanoic acid + H2O <=> Tetrahydrofolate + 2-Dehydropantoate (R01226, EC 2.1.2.11). Catalysed by 3-methyl-2-oxobutanoate hydroxymethyltransferase: panB (LNM86_02880).
3. 2-Dehydropantoate <=> (R)-Pantoate. Reaction R02472. No gene is listed for this step.
4. New starting compound: L-Aspartate => beta-Alanine. Reaction R00489. No gene is listed for this step.
5. (R)-Pantoate + beta-Alanine => Pantothenate. ATP + (R)-Pantoate + beta-Alanine <=> AMP + Diphosphate + Pantothenate (R02473, EC 6.3.2.1). Catalysed by pantoate--beta-alanine ligase: panC (LNM86_02875).

Further reactions
- 3-Aminopropanal => beta-Alanine. 3-Aminopropanal + NAD+ + H2O <=> beta-Alanine + NADH + H+ (R00904, EC 1.2.1.3). Catalysed by aldehyde dehydrogenase (NAD+): LNM86_01865.
- Pantetheine 4'-phosphate <=> Dephospho-CoA. Dephospho-CoA + H2O <=> Pantetheine 4'-phosphate + AMP (R03036, EC 3.6.1.9). Catalysed by nucleoside triphosphate diphosphatase: mazG (LNM86_05690).
- CoA + Apo-[acyl-carrier protein] => Acyl-carrier protein + Adenosine 3',5'-bisphosphate. CoA + Apo-[acyl-carrier protein] <=> Adenosine 3',5'-bisphosphate + Acyl-carrier protein (R01625, EC 2.7.8.7). Catalysed by holo-[acyl-carrier protein] synthase: acpS (LNM86_02850).
- Pyruvate => (S)-2-Acetolactate. (S)-2-Acetolactate + CO2 <=> 2 Pyruvate (R00226, EC 2.2.1.6). Catalysed by acetolactate synthase I/II/III large subunit: LNM86_08365.
- (S)-2-Acetolactate => (R)-2,3-Dihydroxy-3-methylbutanoate. (R)-2,3-Dihydroxy-3-methylbutanoate + NADP+ <=> (S)-2-Acetolactate + NADPH + H+ (R04439, EC 1.1.1.86). Catalysed by ketol-acid reductoisomerase: ilvC (LNM86_04400).
- (R)-2,3-Dihydroxy-3-methylbutanoate => 3-Methyl-2-oxobutanoic acid. (R)-2,3-Dihydroxy-3-methylbutanoate <=> 3-Methyl-2-oxobutanoic acid + H2O (R04441, EC 4.2.1.9). Catalysed by dihydroxy-acid dehydratase: ilvD (LNM86_12625).
- Pantetheine => Pantetheine 4'-phosphate. ATP + Pantetheine <=> ADP + Pantetheine 4'-phosphate (R02971, EC 2.7.1.33). Catalysed by type I pantothenate kinase: coaA.
- N-((R)-Pantothenoyl)-L-cysteine => (R)-4'-Phosphopantothenoyl-L-cysteine. ATP + N-((R)-Pantothenoyl)-L-cysteine <=> ADP + (R)-4'-Phosphopantothenoyl-L-cysteine (R04391, EC 2.7.1.33). Catalysed by type I pantothenate kinase: coaA.

Modules complete in this genome
- Coenzyme A biosynthesis, pantothenate => CoA (M00120)
